KBase model GCF_000830985.1: Alternate Carbon Metabolism
Organism: Marinobacter similis
4 reactions and 2 genes.
The model file names no subsystems; reactions are grouped by the subsystem or pathway that their identifiers have in BiGG, VMH, KEGG or MetaCyc, so a group may be only a fragment of its pathway.

reaction | equation | compartment | EC | gene rule | PMID
Glycolate oxidase | Glycolate + Ubiquinone-8 <=> Glyoxalate + Ubiquinol-8 | cytosol | - | AU14_RS04265 and AU14_RS04275 | -
Glycolate oxidase | Glycolate + Menaquinone 8 => Glyoxalate + Menaquinol 8 | cytosol | - | AU14_RS04265 and AU14_RS04275 | -
Glycolate oxidase | Glycolate + 2-Demethylmenaquinone 8 => Glyoxalate + 2-Demethylmenaquinol 8 | cytosol | - | AU14_RS04265 and AU14_RS04275 | -
UDP-N-acetyl-D-glucosamine pyrophosphohydrolase (periplasm) | 2 H+ + UMP + N-Acetyl-D-glucosamine1-phosphate => H2O + UDP-N-acetylglucosamine | cytosol | 3.6.1.45 | - | -

Genes: AU14_RS04265, AU14_RS04275